Lipopolysaccharide biosynthesis in Tritonibacter litoralis

Class: Bacterial outer membrane biogenesis. Proteins placed by automatic annotation (unreviewed entries).

Member: 3-deoxy-8-phosphooctulonate synthase (EC 2.5.1.55). Genes: kdsA (GFB49_05720, A0A843YER0)
  D-arabinose 5-phosphate + phosphoenolpyruvate + H2O = 3-deoxy-alpha-D-manno-2-octulosonate-8-phosphate + phosphate [RHEA:14053]
